A KEGG organism pathway
Organism: Kwoniella shandongensis (Eukaryotes > Fungi > Basidiomycetes > Tremellomycetes)
The steps and any description are KEGG's general ones. This genome's genes are matched to them by orthology.
Only part of this genome's gene assignments is listed here.

Genes:
- CI109_102959 (43585448): DNA-directed RNA polymerase I subunit RPA1 [K02999; EC 2.7.7.6]
- CI109_105247 (43587390): DNA-directed RNA polymerase I subunit RPA12 [K03000]
- CI109_105485 (43587506): DNA-directed RNA polymerase I subunit RPA2 [K03002; EC 2.7.7.6]
- CI109_100205 (43591095): DNA-directed RNA polymerase I subunit RPA49 [K03005]
- CI109_103499 (43589896): DNA-directed RNA polymerase II subunit RPB1 [K03006; EC 2.7.7.6]
- CI109_100308 (43587147): DNA-directed RNA polymerase II subunit RPB11 [K03008]
- CI109_106421 (43587904): DNA-directed RNA polymerases I, II, and III subunit RPABC4 [K03009]
- CI109_102977 (43585466): DNA-directed RNA polymerase II subunit RPB2 [K03010; EC 2.7.7.6]
- CI109_103370 (43589748): DNA-directed RNA polymerase II subunit RPB3 [K03011]
- CI109_105400 (43592585): DNA-directed RNA polymerase II subunit RPB4 [K03012]
- CI109_105090 (43589608): DNA-directed RNA polymerases I, II, and III subunit RPABC1 [K03013]
- CI109_104851 (43591455): DNA-directed RNA polymerases I, II, and III subunit RPABC2 [K03014]
- CI109_106408 (43587891): DNA-directed RNA polymerase II subunit RPB7 [K03015]
- CI109_104092 (43589321): DNA-directed RNA polymerases I, II, and III subunit RPABC3 [K03016]
- CI109_105842 (43591015): DNA-directed RNA polymerase III subunit RPC1 [K03018; EC 2.7.7.6]
- CI109_103686 (43585921): DNA-directed RNA polymerase III subunit RPC11 [K03019]
- CI109_100206 (43591550): DNA-directed RNA polymerases I and III subunit RPAC2 [K03020]
- CI109_101385 (43590378): DNA-directed RNA polymerase III subunit RPC2 [K03021; EC 2.7.7.6]
- CI109_106074 (43591679): DNA-directed RNA polymerase III subunit RPC8 [K03022]
- CI109_106278 (43592013): DNA-directed RNA polymerase III subunit RPC7 [K03024]
- CI109_104501 (43592089): DNA-directed RNA polymerase III subunit RPC4 [K03026]
- CI109_102944 (43585433): DNA-directed RNA polymerases I and III subunit RPAC1 [K03027]

The pathway described above: RNA polymerase - Kwoniella shandongensis
KEGG pathway ksn03020
Class: Genetic Information Processing > Transcription
